Organism: Physcomitrium patens. Proteins placed by automatic annotation (unreviewed entries).

Sub-pathway: N-acetyl-alpha-D-glucosamine 1-phosphate from alpha-D-glucosamine 6-phosphate (route I)
Step 1 of 2: glucosamine-phosphate N-acetyltransferase (EC 2.3.1.4). Genes: LOC112291337 (A9RXG4), LOC112292123 (A9TCZ8)
  D-glucosamine 6-phosphate + acetyl-CoA = N-acetyl-D-glucosamine 6-phosphate + CoA + H(+) [RHEA:10292]
Step 2 of 2: phosphoacetylglucosamine mutase (EC 5.4.2.3). Genes: LOC112292885 (A0A2K1JBE4)
  N-acetyl-alpha-D-glucosamine 1-phosphate = N-acetyl-D-glucosamine 6-phosphate [RHEA:23804]

Not placed at a step:
Other members. Genes: LOC112280006 (A9SFY0), LOC112275116 (A0A2K1IM94)

Pathway: UDP-N-acetyl-alpha-D-glucosamine biosynthesis (nucleotide-sugar biosynthesis) in Physcomitrium patens.
